A0A0G2JWY9
Organism: Rattus norvegicus (translated from human by orthology)
Identifier: A0A0G2JWY9

Regulation collected from pathway and interaction resources:
A0A8I6G5V3 inhibits A0A0G2JWY9 [SPIKE; PMID 21460856]
Signalling regulators without a cited paper, each acts on A0A0G2JWY9: Raf1 [PhosphoPoint]
A0A8I6AMA1 induces transcription of A0A0G2JWY9 [HOCOMOCO, HTRI, HTRIdb, DoRothEA confidence C; PMID 16093321]
Transcription factors without a cited paper, each regulates transcription of A0A0G2JWY9: A0A0G2JSI8 [JASPAR, RegNetwork, TRED, DoRothEA confidence C]
Binding partners, no direction known: Ppp2ca [HINT, IntAct; PMID 19156129, 24126060, 33961781]; Ppp2cal1 [HINT, IntAct; PMID 19156129, 24126060, 33961781]